Heme O biosynthesis in Mycolicibacterium rhodesiae

Class: Porphyrin-containing compound metabolism. Proteins placed by automatic annotation (unreviewed entries).

Sub-pathway: heme O from protoheme
Step 1 of 1: heme o synthase (EC 2.5.1.141). Genes: ctaB (BST42_16270, A0A1X0ISS7)
  heme b + (2E,6E)-farnesyl diphosphate + H2O = Fe(II)-heme o + diphosphate [RHEA:28070]
